Glycine biosynthesis in Halomonas stenophila

Class: Amino-acid biosynthesis. Proteins placed by automatic annotation (unreviewed entries).

Sub-pathway: glycine from L-serine
Step 1 of 1: glycine hydroxymethyltransferase (EC 2.1.2.1). Genes: glyA (FHR97_001207, A0A7W5ERZ8), glyA (FHR97_001965, A0A7W5ETF4), glyA (FHR97_000206, A0A7W5HJF6)
  (6R)-5,10-methylene-5,6,7,8-tetrahydrofolate + glycine + H2O = (6S)-5,6,7,8-tetrahydrofolate + L-serine [RHEA:15481]
